Organism: Kiloniella spongiae. Proteins placed by automatic annotation (unreviewed entries).

Member: 6-carboxytetrahydropterin synthase (EC 4.1.2.50). Genes: WH96_03210 (A0A0H2MJ02)
  7,8-dihydroneopterin 3'-triphosphate + H2O = 6-carboxy-5,6,7,8-tetrahydropterin + triphosphate + acetaldehyde + 2 H(+) [RHEA:27966]
Member: 7-carboxy-7-deazaguanine synthase (EC 4.3.99.3). Genes: queE (WH96_03205, A0A0H2MJR3)
  6-carboxy-5,6,7,8-tetrahydropterin + H(+) = 7-carboxy-7-carbaguanine + NH4(+) [RHEA:27974]
Member: 7-cyano-7-deazaguanine synthase (EC 6.3.4.20). Genes: queC (WH96_03215, A0A0H2N0T9)
  7-carboxy-7-carbaguanine + NH4(+) + 2 ATP = 7-cyano-7-carbaguanine + 2 AMP + 2 diphosphate + 2 H(+) [RHEA:27982]

Pathway: 7-cyano-7-deazaguanine biosynthesis (purine metabolism) in Kiloniella spongiae.
